One subsystem of EMBL GEMs Mycobacterium phlei CCUG 21000, a genome-scale metabolic model of Mycobacterium phlei CCUG 21000: 4 reactions and 1 gene.
The model file names no subsystems; reactions are grouped by the subsystem or pathway that their identifiers have in BiGG, VMH, KEGG or MetaCyc, so a group may be only a fragment of its pathway.

1. 3-oxoadipate enol-lactone hydrolase, EC 3.1.1.24
   H2O + 5-Oxo-4,5-dihydrofuran-2-acetate -> H+ + 3-Oxoadipate  (cytosol)
   Genes: DYB71_RS08645 [WP_040634486_1]

2. 3-oxoadipate CoA-transferase, EC 2.8.3.6
   Succinyl-CoA + 3-Oxoadipate -> 3-Oxoadipyl-CoA + Succinate  (cytosol)

3. Protocatechuate 3 4 dioxygenase, EC 1.13.11.3
   O2 + 3,4-Dihydroxybenzoate -> 2 H+ + Cis,cis-Butadiene-1,2,4-tricarboxylate  (cytosol)

4. MUCCY kt, EC 5.5.1.2
   H+ + Cis,cis-Butadiene-1,2,4-tricarboxylate -> 4-Carboxymuconolactone  (cytosol)

Subsystem: Aromatic Compounds Degradation, B Ketoadipate pathway